A KEGG organism pathway
Organism: Helicobacter mastomyrinus (Prokaryotes > Bacteria > Campylobacterota > Helicobacter)
Genes are placed on KEGG's reference pathway by orthology. The organism may not use every step.
Only part of this genome's gene assignments is listed here.

Reaction sequence 1 (genes listed for only part of it):
Step 1: Tetrahydrofolate <=> 5,10-Methylenetetrahydrofolate. 5,10-Methylenetetrahydrofolate + Glycine + H2O <=> Tetrahydrofolate + L-Serine (R00945, EC 2.1.2.1). Catalysed by glycine hydroxymethyltransferase: V3I05_02125.
Step 2: 5,10-Methylenetetrahydrofolate <=> 5,10-Methenyltetrahydrofolate. 5,10-Methylenetetrahydrofolate + NADP+ <=> 5,10-Methenyltetrahydrofolate + NADPH (R01220, EC 1.5.1.5). Catalysed by methylenetetrahydrofolate dehydrogenase (NADP+) / methenyltetrahydrofolate cyclohydrolase: folD (V3I05_09065).
Step 3: 5,10-Methenyltetrahydrofolate <=> 10-Formyltetrahydrofolate. 5,10-Methenyltetrahydrofolate + H2O <=> 10-Formyltetrahydrofolate + H+ (R01655, EC 3.5.4.9). Catalysed by methylenetetrahydrofolate dehydrogenase (NADP+) / methenyltetrahydrofolate cyclohydrolase: folD.
Step 4: 10-Formyltetrahydrofolate <=> Tetrahydrofolate. Reaction R00943.

Further reactions:
- L-Methionine => S-Adenosyl-L-methionine. Orthophosphate + Diphosphate + S-Adenosyl-L-methionine <=> ATP + L-Methionine + H2O (R00177, EC 2.5.1.6). Catalysed by S-adenosylmethionine synthetase: metK (V3I05_02015).
- 5,10-Methylenetetrahydrofolate <=> Tetrahydrofolate. 5,10-Methylenetetrahydrofolate + dUMP + NADPH + H+ <=> Tetrahydrofolate + dTMP + NADP+ (R06613, EC 2.1.1.148). Catalysed by thymidylate synthase (FAD): thyX (V3I05_05355).
- 10-Formyltetrahydrofolate => Tetrahydrofolate. 10-Formyltetrahydrofolate + H2O <=> Formate + Tetrahydrofolate (R00944, EC 3.5.1.10). Catalysed by formyltetrahydrofolate deformylase: purU (V3I05_00805).
- 10-Formyltetrahydrofolate <=> Tetrahydrofolate. 10-Formyltetrahydrofolate + 1-(5'-Phosphoribosyl)-5-amino-4-imidazolecarboxamide <=> Tetrahydrofolate + 1-(5'-Phosphoribosyl)-5-formamido-4-imidazolecarboxamide (R04560, EC 2.1.2.3). Catalysed by phosphoribosylaminoimidazolecarboxamide formyltransferase / IMP cyclohydrolase: purH (V3I05_08600).

Name of this pathway: One carbon pool by folate - Helicobacter mastomyrinus
KEGG pathway hmy00670
Class: Metabolism > Metabolism of cofactors and vitamins
